Citric acid cycle in Helicobacter cinaedi CCUG 18818
Subsystem of AGORA2 Helicobacter cinaedi CCUG 18818, a genome-scale metabolic model of Helicobacter cinaedi CCUG 18818, version 2.01. It holds 15 reactions and 20 genes.
Reactions are grouped by the subsystem they have in other AGORA2 strains.

- Citrate <=> cis-Aconitate + H2O in the cytoplasm. aconitase (half-reaction A, Citrate hydro-lyase) (EC 4.2.1.3), encoded by 537971.5.peg.1264 or 537971.5.peg.1264. MetaNetX MNXR443.
- cis-Aconitate + H2O <=> Isocitrate in the cytoplasm. aconitase (half-reaction B, Isocitrate hydro-lyase) (EC 4.2.1.3), encoded by 537971.5.peg.1264 or 537971.5.peg.1264. MetaNetX MNXR30609.
- Isocitrate + NADP+ => 2-Oxoglutarate + CO2 + NADPH in the cytoplasm. Isocitrate Dehydrogenase (NADP) (EC 1.1.1.42), encoded by 537971.5.312_10.peg or 537971.5.312_10.peg.
- CO2 + Reduced ferredoxin + Succinyl-CoA <=> 2-Oxoglutarate + CoA + Oxidized ferredoxin + H+ in the cytoplasm. 2-oxoglutarate synthase (rev) (EC 1.2.7.3), encoded by 537971.5.633_16.peg or 537971.5.634_14.peg or 537971.5.635_15.peg or 537971.5.636_17.peg. MetaNetX MNXR84838.
- Citrate + CoA + H+ <=> Acetyl-CoA + H2O + Oxaloacetate in the cytoplasm. Oxaloacetate synthase, reversible (EC 2.3.3.1, 2.3.3.3, 4.1.3.7), encoded by 537971.5.1764.peg. MetaNetX MNXR1298.
- L-malate + NAD+ <=> H+ + NADH + Oxaloacetate in the cytoplasm. Malate Dehydrogenase (EC 1.1.1.299, 1.1.1.37), encoded by 537971.5.632_38.peg. Rhea 21435; KEGG R00342; MetaNetX MNXR101439.
- ATP + Bicarbonate + Pyruvate => ADP + H+ + Oxaloacetate + phosphate in the cytoplasm. pyruvate carboxylase (EC 6.4.1.1), encoded by 537971.5.peg.1191 or 537971.5.peg.1669. MetaNetX MNXR4112.
- Fumarate + Menaquinol 8 => Menaquinone 8 + Succinate in the cytoplasm. fumarate reductase (EC 1.3.99.1), encoded by 537971.5.90_25.peg or 537971.5.91_22.peg. MetaNetX MNXR26704.
- L-malate + Menaquinone 8 => Menaquinol 8 + Oxaloacetate in the cytoplasm. Malate dehydrogenase (menaquinone 8 as acceptor) (EC 1.1.5.4), encoded by 537971.5.1280_40.peg. MetaNetX MNXR26688.
- Menaquinone 8 + Succinate => Fumarate + Menaquinol 8 in the cytoplasm. succinate dehydrogenase (irreversible) (menaquinone8), encoded by 537971.5.peg.90 and 537971.5.peg.91 and 537971.5.peg.92.
- 2-Demethylmenaquinol 8 + Fumarate => 2-Demethylmenaquinone 8 + Succinate in the cytoplasm. fumarate reductase (EC 1.3.99.1), encoded by 537971.5.90_25.peg or 537971.5.91_22.peg. MetaNetX MNXR69006.
- Fumarate + Ubiquinol-8 => Ubiquinone-8 + Succinate in the cytoplasm. fumarate reductase (EC 1.3.99.1), no gene assigned.
- Fumarate + H2O <=> L-malate in the cytoplasm. Fumarase (EC 4.2.1.2), encoded by 537971.5.124_36.peg or 537971.5.1652.peg or 537971.5.1653.peg. Rhea 12463; KEGG R01082; MetaNetX MNXR99705.
- FAD + L-malate => FADH2 + Oxaloacetate in the cytoplasm. (S)-Malate:FAD oxidoreductase, irreversible, encoded by 537971.5.peg.1280.
- L-malate + Ubiquinone-8 => Oxaloacetate + Ubiquinol-8 in the cytoplasm. Malate dehydrogenase (ubiquinone 8 as acceptor) (EC 1.1.5.4), encoded by 537971.5.1280_40.peg. MetaNetX MNXR69427.